Organism: Letharia columbiana. Proteins placed by automatic annotation (unreviewed entries).

Sub-pathway: (S)-allantoin from urate
Step 1 of 3: factor independent urate hydroxylase (EC 1.7.3.3). Genes: HO173_007959 (A0A8H6FS45)
  urate + O2 + H2O = 5-hydroxyisourate + H2O2 [RHEA:21368]

Pathway: urate degradation (purine metabolism) in Letharia columbiana.
